Pathway: nitrogenous bisphosphonate pharmacodynamics pathway
Species: Rattus rattus
Database: Rat Genome Database Pathway Ontology annotations
Description: The pathway of nitrogenous bisphosphonate-target interaction and of the biochemical or physiological responses to them. They include alendronate, ibandronate, pamidronate or risedronate. Genetic variations can cause differences in the response of the organism to the drug.
Identifier: PW:0001624
Parent terms: is a nitrogenous bisphosphonate drug pathway
Child terms with annotated genes: risedronate pharmacodynamics pathway (21); alendronate pharmacodynamics pathway (21); pamidronate pharmacodynamics pathway (21)
Evidence codes: ISO sequence orthology

Genes annotated directly: ISO from SMPDB (21):
Dhcr24, Ebp, Fdft1, Fdps, Ggps1, Hmgcr, Hmgcs1, Hsd17b7, Idi1, Lipa, LOC116904123, Lss, Msmo1, Mvd, Mvk, Nsdhl, Pmvk, Sc5d, Soat1, Sqle, Tm7sf2
